Organism: Brassica rapa

Inferred computationally, by protein orthology, from the curated rice pathway; names of forms and residue numbers follow that pathway's proteins.

Steps:

Step 1: Pyridoxal kinase
Reaction: ATP + PXL -> ADP + PXLP
Compartment: cytosol
Enzyme or catalyst: A04p014930.1_BraROA, pyridoxal kinase activity (EC 2.7.1.35)
Where:
  PXL = pyridoxal
  PXLP = pyridoxal 5'-phosphate(2-)

Participating genes (1): A04p014930.1_BraROA

Name of the pathway: Pyridoxamine anabolism
Plant Reactome R-BRA-1119303

Parent pathway: Cofactor biosyntheses